One subsystem of EMBL GEMs Paenibacillus rhizosphaerae FSL R5 0378, a genome-scale metabolic model of Paenibacillus rhizosphaerae FSL R5 0378: 3 reactions and 3 genes.
The model file names no subsystems; reactions are grouped by the subsystem or pathway that their identifiers have in BiGG, VMH, KEGG or MetaCyc, so a group may be only a fragment of its pathway.

1. ACP1 FMN, EC 3.1.3.2
   FMN + H2O → Phosphate + Riboflavin  (cytosol)
   Genes: WP_076169309.1

2. GTP cyclohydrolase II
   GTP + 3 H2O → Formate + 2 H+ + Diphosphate + 2 5 Diamino 6 hydroxy 4 5 phosphoribosylamino pyrimidine  (cytosol)
   Genes: WP_076170055.1

3. Diaminohydroxyphosphoribosylaminopyrimidine deaminase
   H+ + H2O + 2 5 Diamino 6 hydroxy 4 5 phosphoribosylamino pyrimidine → 5-Amino-6-(5'-phosphoribosylamino)uracil + Ammonium  (cytosol)
   Genes: WP_076170053.1

Subsystem: Riboflavin metabolism